Organism: Nocardia bhagyanarayanae. Proteins placed by automatic annotation (unreviewed entries).

Sub-pathway: pyridoxal 5'-phosphate from pyridoxine 5'-phosphate
Step 1 of 1: pyridoxal 5'-phosphate synthase (EC 1.4.3.5). Genes: pdxH (FB390_0483, A0A543F4Z9)
  pyridoxine 5'-phosphate + O2 = pyridoxal 5'-phosphate + H2O2 [RHEA:15149]
  pyridoxamine 5'-phosphate + O2 + H2O = pyridoxal 5'-phosphate + H2O2 + NH4(+) [RHEA:15817]

Pathway: pyridoxal 5'-phosphate salvage (cofactor metabolism) in Nocardia bhagyanarayanae.
